EMBL GEMs Nitratiruptor tergarcus DSM 16512: NAD Metabolism
Organism: Nitratiruptor tergarcus DSM 16512
4 reactions and 2 genes.
The model file names no subsystems; reactions are grouped by the subsystem or pathway that their identifiers have in BiGG, VMH, KEGG or MetaCyc, so a group may be only a fragment of its pathway.

1. Nicotinate-mononucleotide adenylyltransferase, EC 6.3.5.1
   ATP + Deamino-NAD+ + L-Glutamine + H2O → AMP + L-Glutamate + H+ + Nicotinamide adenine dinucleotide + Diphosphate  (cytosol)
   Genes: WP_084275456.1

2. Nicotinamide ribonucleotide phosphohydrolase, EC 3.1.3.5
   H2O + NMN → Phosphate + N Ribosylnicotinamide C11H15N2O5  (cytosol)
   Genes: WP_084274917.1

3. Nicotinate D-ribonucleotide synthase (ATP), EC 2.7.1.173
   ATP + Nicotinate D-ribonucleoside → ADP + H+ + Nicotinate D-ribonucleotide  (cytosol)
   Genes: WP_084274917.1

4. 5'-nucleotidase, EC 3.1.3.5
   H2O + Nicotinate D-ribonucleotide → Phosphate + Nicotinate D-ribonucleoside  (cytosol)
   Genes: WP_084274917.1

Genes: WP_084275456.1, WP_084274917.1